Regulon: Carubv10024738m.g targets
Species: Capsella rubella
Database: PlantRegMap
Method: promoter motif matches that lie in conserved elements or pass the FunTFBS conservation filter

Targets with a functional binding site (FunTFBS) (15):
Carubv10001651m.g, Carubv10003629m.g, Carubv10005865m.g, Carubv10009130m.g, Carubv10010334m.g, Carubv10010400m.g, Carubv10018323m.g, Carubv10020674m.g, Carubv10021483m.g, Carubv10022781m.g, Carubv10023341m.g, Carubv10024001m.g, Carubv10025351m.g, Carubv10025534m.g, Carubv10026255m.g

Targets with a motif in a conserved element (155):
Carubv10010598m.g, Carubv10005400m.g, Carubv10024883m.g, Carubv10016607m.g, Carubv10007050m.g, Carubv10010226m.g, Carubv10021205m.g, Carubv10013777m.g, Carubv10010212m.g, Carubv10020002m.g, Carubv10013365m.g, Carubv10008372m.g, Carubv10013815m.g, Carubv10017690m.g, Carubv10015774m.g, Carubv10020534m.g, Carubv10011093m.g, Carubv10019723m.g, Carubv10006426m.g, Carubv10019395m.g, Carubv10012765m.g, Carubv10007159m.g, Carubv10014325m.g, Carubv10008381m.g, Carubv10023254m.g,
Carubv10028457m.g, Carubv10025999m.g, Carubv10003369m.g, Carubv10018904m.g, Carubv10018991m.g, Carubv10015529m.g, Carubv10022154m.g, Carubv10000950m.g, Carubv10017628m.g, Carubv10026784m.g, Carubv10021923m.g, Carubv10013922m.g, Carubv10020345m.g, Carubv10025983m.g, Carubv10023691m.g, Carubv10005571m.g, Carubv10012758m.g, Carubv10009940m.g, Carubv10012296m.g, Carubv10022398m.g, Carubv10017991m.g, Carubv10004940m.g, Carubv10025350m.g, Carubv10011372m.g, Carubv10011961m.g,
Carubv10023266m.g, Carubv10015846m.g, Carubv10021844m.g, Carubv10011626m.g, Carubv10011521m.g, Carubv10014811m.g, Carubv10012922m.g, Carubv10016260m.g, Carubv10010712m.g, Carubv10025579m.g, Carubv10016180m.g, Carubv10028477m.g, Carubv10014716m.g, Carubv10013409m.g, Carubv10011379m.g, Carubv10009894m.g, Carubv10001802m.g, Carubv10024076m.g, Carubv10005238m.g, Carubv10012755m.g, Carubv10021859m.g, Carubv10012272m.g, Carubv10017640m.g, Carubv10016008m.g, Carubv10007322m.g,
Carubv10021204m.g, Carubv10015286m.g, Carubv10023683m.g, Carubv10006171m.g, Carubv10001225m.g, Carubv10025705m.g, Carubv10024267m.g, Carubv10011162m.g, Carubv10008586m.g, Carubv10015465m.g, Carubv10011679m.g, Carubv10015734m.g, Carubv10024366m.g, Carubv10008264m.g, Carubv10001383m.g, Carubv10001238m.g, Carubv10009577m.g, Carubv10007708m.g, Carubv10010756m.g, Carubv10012004m.g, Carubv10010952m.g, Carubv10011814m.g, Carubv10001704m.g, Carubv10025668m.g, Carubv10013084m.g,
Carubv10015521m.g, Carubv10023852m.g, Carubv10007320m.g, Carubv10017211m.g, Carubv10025478m.g, Carubv10023474m.g, Carubv10023338m.g, Carubv10021115m.g, Carubv10015562m.g, Carubv10008972m.g, Carubv10017824m.g, Carubv10009213m.g, Carubv10016951m.g, Carubv10004796m.g, Carubv10022037m.g, Carubv10001205m.g, Carubv10024449m.g, Carubv10013127m.g, Carubv10006711m.g, Carubv10020945m.g, Carubv10028138m.g, Carubv10019264m.g, Carubv10017890m.g, Carubv10014668m.g, Carubv10005412m.g,
Carubv10024516m.g, Carubv10006998m.g, Carubv10007631m.g, Carubv10028391m.g, Carubv10014296m.g, Carubv10022560m.g, Carubv10025323m.g, Carubv10027328m.g, Carubv10008394m.g, Carubv10015454m.g, Carubv10003173m.g, Carubv10015352m.g, Carubv10024768m.g, Carubv10022833m.g, Carubv10020984m.g, Carubv10003149m.g, Carubv10012798m.g, Carubv10014739m.g, Carubv10027309m.g, Carubv10006250m.g, Carubv10011938m.g, Carubv10019009m.g, Carubv10010729m.g, Carubv10006385m.g, Carubv10007151m.g,
Carubv10008542m.g, Carubv10014090m.g, Carubv10024753m.g, Carubv10012754m.g, Carubv10020202m.g
